Endocytosis - Vanessa cardui (painted lady)
KEGG pathway vcd04144
Organism: Vanessa cardui (painted lady) (Eukaryotes > Animals > Insects > Lepidoptera)
Projected from a reference pathway through KEGG orthologs, so not all of it need apply to this organism.
Class: Cellular Processes > Transport and catabolism

Endocytosis is a mechanism for cells to remove ligands, nutrients, and plasma membrane (PM) proteins, and lipids from the cell surface, bringing them into the cell interior. Transmembrane proteins entering through clathrin-dependent endocytosis (CDE) have sequences in their cytoplasmic domains that bind to the APs (adaptor-related protein complexes) and enable their rapid removal from the PM. In addition to APs and clathrin, there are numerous accessory proteins including dynamin. Depending on the various proteins that enter the endosome membrane, these cargoes are sorted to distinct destinations. Some cargoes, such as nutrient receptors, are recycled back to the PM. Ubiquitylated membrane proteins, such as activated growth-factor receptors, are sorted into intraluminal vesicles and eventually end up in the lysosome lumen via multivesicular endosomes (MVEs). There are distinct mechanisms of clathrin-independent endocytosis (CIE) depending upon the cargo and the cell type.

## Interactions and regulation (reference wiring, genes placed by orthology)
Key: -> activation, -| inhibition, => induced expression, =| repressed expression, --- binding, -+- dissociation, ..> indirect effect, -/- lost interaction, ... state change.
babo phosphorylates Smox
the complex of EndoA + Cbl --- Egfr
the complex of lqf + Eps-15 --- Egfr
Cbl group (Cbl, Nedd4, elgi, Smurf, Su(dx), 124544401 [TRAF6]) ubiquitinates Egfr
Src64B phosphorylates LOC124532821
Vps45 --- Rbsn-5
Rbsn-5 --- Past1
Past1 --- Rip11
Rip11 --- Rab11
Vps60 --- Vps4
Vps4 --- Vta1
LOC124541718 --- shrb
shrb --- ALiX
Chmp1 --- the complex of Vps4 + Vta1; Vps2/CHMP2B
Hrs --- Stam
Mvb12 --- ALiX

## Genes
Arf51F (124534793): ADP-ribosylation factor 6 [K07941]
LOC124541265 (124541265): uncharacterized protein LOC124541265 isoform X1 [K00889; EC 2.7.1.68]
Pld (124544048): phospholipase D2 [K01115; EC 3.1.4.4]
shi (124539470): dynamin isoform X1 [K01528; EC 3.6.5.5]
Chc (124532942): clathrin heavy chain isoform X1 [K04646]
AP-2alpha (124534455): AP-2 complex subunit alpha [K11824]
AP-2mu (124534228): AP-2 complex subunit mu [K11826]
AP-2sigma (124538204): AP-2 complex subunit sigma [K11827]
babo (124543022): TGF-beta receptor type-1 isoform X1 [K04674; EC 2.7.11.30]
Smox (124541021): mothers against decapentaplegic homolog 3 [K23605]
Egfr (124542861): epidermal growth factor receptor isoform X1 [K04361; EC 2.7.10.1]
Cbl (124540614): E3 ubiquitin-protein ligase CBL-B-B isoform X1 [K04707; EC 2.3.2.27]
EndoA (124534799): endophilin-A isoform X1 [K11247]
Amph (124532235): myc box-dependent-interacting protein 1 [K12562]
lqf (124529649): epsin-1 [K12471]
Eps-15 (124537519): epidermal growth factor receptor substrate 15-like 1 [K12472]
Nedd4 (124537626): E3 ubiquitin-protein ligase Nedd-4 isoform X1 [K10591; EC 2.3.2.26]
124544401: TNF receptor-associated factor 4-like [K03175; EC 2.3.2.27]
elgi (124530533): E3 ubiquitin-protein ligase NRDP1 isoform X1 [K11981; EC 2.3.2.27]
Smurf (124529723): E3 ubiquitin-protein ligase SMURF2 [K04678; EC 2.3.2.26]
Su(dx) (124530950): E3 ubiquitin-protein ligase Su(dx) [K05633; EC 2.3.2.26]
124536814: low density lipoprotein receptor adapter protein 1-like [K12474]
Dab (124537334): protein disabled isoform X1 [K12475]
Gprk1 (124533975): G protein-coupled receptor kinase 1 isoform X1 [K00910; EC 2.7.11.15]
Gprk2 (124539684): G protein-coupled receptor kinase 5 isoform X1 [K08291; EC 2.7.11.16]
krz (124533263): beta-arrestin-1 isoform X1 [K04439]
LOC124540233 (124540233): arrestin homolog [K04439]
LOC124537421 (124537421): neural Wiskott-Aldrich syndrome protein-like [K23612]
Arp2 (124540791): actin-related protein 2 [K17260]
Arp3 (124537171): actin-related protein 3 [K18584]
Arpc1 (124536139): actin-related protein 2/3 complex subunit 1A-B [K05757]
Arpc2 (124536705): actin-related protein 2/3 complex subunit 2 [K05758]
Arpc3A (124532887): actin-related protein 2/3 complex subunit 3 [K05756]
Arpc4 (124532929): actin-related protein 2/3 complex subunit 4 [K05755]
Arpc5 (124531369): actin-related protein 2/3 complex subunit 5-B [K05754]
LOC124542362 (124542362): heat shock protein 68-like [K03283]
Hsc70-4 (124532508): heat shock 70 kDa protein cognate 4 [K03283]
124532918: heat shock protein 68-like [K03283]
LOC124535242 (124535242): heat shock protein 68-like [K03283]
LOC124540462 (124540462): heat shock protein 68-like [K03283]
124540465: major heat shock 70 kDa protein Ba-like [K03283]
124540467: major heat shock 70 kDa protein Ba-like [K03283]
124540473: major heat shock 70 kDa protein Ba-like [K03283]
124540509: heat shock protein 68-like [K03283]
SWIP (124532117): WASH complex subunit 4 [K18465]
Strump (124536168): WASH complex subunit 5 [K18464]
LOC124529720 (124529720): WASH complex subunit 1-like [K18461]
CCDC53 (124531996): WASH complex subunit 3 [K18463]
cpa (124537353): F-actin-capping protein subunit alpha [K10364]
cpb (124536917): F-actin-capping protein subunit beta [K10365]
Vps29 (124532835): vacuolar protein sorting-associated protein 29 [K18467]
Vps26 (124540631): vacuolar protein sorting-associated protein 26B [K18466]
Vps35 (124539982): vacuolar protein sorting-associated protein 35 isoform X1 [K18468]
Snx3 (124543668): sorting nexin-12 [K17918]
LOC124539037 (124539037): ubiquitin carboxyl-terminal hydrolase 8 isoform X1 [K11839; EC 3.4.19.12]
LOC124532580 (124532580): STAM-binding protein-like A [K11866; EC 3.4.19.12]
Rab7 (124537300): ras-related protein Rab-7a [K07897; EC 3.6.5.2]
Hrs (124529610): hepatocyte growth factor-regulated tyrosine kinase substrate isoform X1 [K12182]
Stam (124531258): signal transducing adapter molecule 1 [K04705]
TSG101 (124537192): tumor susceptibility gene 101 protein [K12183]
Mvb12 (124537153): uncharacterized protein LOC124537153 [K12186]
Vps28 (124540296): vacuolar protein sorting-associated protein 28 homolog [K12184]
LOC124541996 (124541996): vacuolar protein sorting-associated protein 37A-like [K12185]
Vps37B (124532844): vacuolar protein sorting-associated protein 37B [K12185]
lsn (124537873): vacuolar-sorting protein SNF8 [K12188]
Vps36 (124544062): vacuolar protein-sorting-associated protein 36 [K12190]
LOC124530275 (124530275): vacuolar protein-sorting-associated protein 25 [K12189]
Vps20 (124529708): charged multivesicular body protein 6-A [K12195]
shrb (124539238): charged multivesicular body protein 4c [K12194]
Vps24 (124539793): charged multivesicular body protein 3 [K12193]
Vps2 (124537954): charged multivesicular body protein 2a [K12191]
CHMP2B (124534186): charged multivesicular body protein 2b [K12192]
LOC124541718 (124541718): charged multivesicular body protein 7 [K15053]
Vps4 (124535048): vacuolar protein sorting-associated protein 4 [K12196]
Vta1 (124530307): vacuolar protein sorting-associated protein VTA1 homolog [K12199]
Chmp1 (124530170): charged multivesicular body protein 1b [K12197]
Vps60 (124532376): charged multivesicular body protein 5 [K12198]
Ist1 (124530546): IST1 homolog isoform X1 [K19476]
ALiX (124535342): programmed cell death 6-interacting protein [K12200]
LOC124537344 (124537344): maspardin-like [K19367]
Snx1 (124537356): sorting nexin-2 [K17917]
Snx6 (124541962): sorting nexin-32 [K17920]
Src64B (124536045): tyrosine-protein kinase Src64B isoform X1 [K05704; EC 2.7.10.2]
Rho1 (124537608): ras-like GTP-binding protein Rho1 isoform X1 [K04513]
LOC124532821 (124532821): caveolin-3-like [K12959]
Rab5 (124531404): ras-related protein Rab-5B [K07888]
Rbpn-5 (124534218): rab GTPase-binding effector protein 1 isoform X1 [K12480]
Rbsn-5 (124533813): rabenosyn-5 [K12481]
LOC124535071 (124535071): RUN and FYVE domain-containing protein 2 isoform X1 [K12482]
Past1 (124538958): EH domain-containing protein 3 isoform X1 [K12483]
Vps45 (124532767): vacuolar protein sorting-associated protein 45 [K12479]
LOC124532541 (124532541): sorting nexin-4-like [K17919]
Rab10 (124536272): ras-related protein Rab-10 [K07903]
Rab8 (124538239): ras-related protein Rab-8A isoform X1 [K07901]
Rab35 (124532883): ras-related protein Rab-35 [K07876]
Rab11 (124535082): ras-related protein Rab-11A [K07904]
Rip11 (124533415): rab11 family-interacting protein 2 [K12484]
Khc (124533741): kinesin heavy chain [K10396; EC 5.6.1.3]
nuf (124536059): rab11 family-interacting protein 4B isoform X1 [K12485]
baz (124533783): partitioning defective 3 homolog [K04237]
par-6 (124540140): partitioning defective protein 6 [K06093]
aPKC (124536838): atypical protein kinase C isoform X1 [K06069; EC 2.7.11.13]
Cdc42 (124543004): cdc42 homolog [K04393]
124539995: stromal membrane-associated protein 1-like [K12486]
Git (124533450): ARF GTPase-activating protein Git isoform X1 [K12487]
Asap (124534141): arfGAP with SH3 domain, ANK repeat and PH domain-containing protein isoform X1 [K12488]
CenB1A (124534045): arf-GAP with coiled-coil, ANK repeat and PH domain-containing protein 2 [K12489]
CenG1A (124532228): centaurin-gamma-1A isoform X1 [K12491]
ArfGAP1 (124542863): ADP-ribosylation factor GTPase-activating protein 1 [K12492]
ArfGAP3 (124537971): ADP-ribosylation factor GTPase-activating protein 3 [K12493]
Efa6 (124532514): PH and SEC7 domain-containing protein isoform X1 [K12494]
siz (124540529): IQ motif and SEC7 domain-containing protein 3 isoform X1 [K12495]
step (124544557): cytohesin-1 isoform X1 [K18441]
Sec71 (124536138): brefeldin A-inhibited guanine nucleotide-exchange protein 1 [K18442]
garz (124536692): Golgi-specific brefeldin A-resistance guanine nucleotide exchange factor 1 [K18443]
Arf79F (124534096): ADP-ribosylation factor 1 [K07937]
Arf102F (124537127): ADP-ribosylation factor 2 [K07939]
